L-methionine biosynthesis via de novo pathway in Chroicocephalus maculipennis

Class: Amino-acid biosynthesis. Proteins placed by automatic annotation (unreviewed entries).

Sub-pathway: L-methionine from L-homocysteine (MetH route)
Step 1 of 1: methionine synthase (EC 2.1.1.13). Genes: Mtr_0 (CHRMAC_R08006, A0A7K5NCE8)
  (6S)-5-methyl-5,6,7,8-tetrahydrofolate + L-homocysteine = (6S)-5,6,7,8-tetrahydrofolate + L-methionine [RHEA:11172]

Not placed at a step:
Other members. Genes: Bhmt (CHRMAC_R10082, A0A7K5P2K3)
